Organism: Brassica napus
Source: MapMan bin assignment (PLAZA 5.0)

Genes assigned to this bin (2):
- A03p64220
- C07p61680

MapMan bin: Amino acid metabolism > degradation > lysine > D-2-hydroxyglutarate dehydrogenase
Identifier: 4.2.4.4
Parent bin: Amino acid metabolism > degradation > lysine
